N(7)-methylguanine-tRNA biosynthesis in Citrobacter arsenatis

Class: tRNA modification. Proteins placed by automatic annotation (unreviewed entries).

Member: tRNA (guanine(46)-N(7))-methyltransferase (EC 2.1.1.33). Genes: trmB (E1B03_22050, A0A4P6WV78)
  guanosine(46) in tRNA + S-adenosyl-L-methionine = N(7)-methylguanosine(46) in tRNA + S-adenosyl-L-homocysteine [RHEA:42708]
